Clusters of the STRING functional association network
Organism: Oryzias latipes

Galanin receptor activity: LOC101173629, gal, LOC101155603, galr1, SPX
Mixed, incl. Melanocortin receptor binding, and Melanocortin/ACTH receptor: LOC101171147, H2L8B2_ORYLA, LOC101156145, LOC101174292, LOC101169046, Mc1r, H2MEF6_ORYLA, LOC101161984, LOC101163216, SHROOM2, mrap2, LOC101165589, LOC101171670, pomc, LOC101158034, LOC101164777, LOC101173003, mrap
Melanocortin receptor activity, and Type 3 melanocortin receptor binding: LOC101174292, Mc1r, pomc, LOC101164777, LOC101173003, mrap
Pre-pro melanin-concentrating hormone, and Melanin-concentrating hormone receptor: LOC101156145, LOC101161984, LOC101163216, LOC101171670, LOC101158034
Peptide ligand-binding receptors: oxtr, v1ar2, ntsr1, LOC101173159, LOC101160739, agt, CCK, LOC101167231, CCKAR, ednra, LOC101174201, LOC101156989, gnao1, edn1, nmbr, Agtr1, ednr, LOC101158386, LOC101173293, LOC105354756, LOC101161019, trhr3, LOC100049225, LOC101161683, itr1, LOC101154817, trh, nmur1, LOC101166005, LOC101167661, LOC101167706, nmb, v1ar1, LOC105355796, LOC101157195, ENSORLP00000035858, BDKRB2, Grp, edn3, LOC101174562, ENSORLP00000038758, LOC101175467, LOC101159797, trhr2, ace, LOC101159438, prok1, oxt, trhr1b, LOC101157262, LOC101172686, ENSORLP00000045162
Endocrine process, and Peptide ligand-binding receptors: oxtr, v1ar2, ntsr1, LOC101173159, LOC101160739, agt, CCK, LOC101167231, CCKAR, ednra, LOC101174201, LOC101156989, gnao1, edn1, nmbr, Agtr1, ednr, LOC101158386, LOC101173293, LOC105354756, LOC101161019, trhr3, LOC100049225, LOC101161683, itr1, LOC101154817, trh, nmur1, LOC101166005, LOC101167661, LOC101167706, nmb, v1ar1, LOC105355796, LOC101157195, BDKRB2, Grp, edn3, ENSORLP00000038758, LOC101175467, LOC101159797, ace, LOC101159438, oxt, trhr1b, LOC101172686, ENSORLP00000045162
Mixed, incl. Vasoconstriction, and Bombesin receptor-like: ntsr1, LOC101173159, agt, CCK, LOC101167231, CCKAR, ednra, LOC101174201, LOC101156989, gnao1, edn1, nmbr, Agtr1, ednr, LOC101158386, LOC101173293, LOC105354756, LOC101161019, LOC100049225, LOC101161683, LOC101154817, nmur1, LOC101166005, LOC101167661, LOC101167706, nmb, LOC105355796, LOC101157195, BDKRB2, Grp, edn3, ENSORLP00000038758, LOC101175467, LOC101159797, ace, LOC101159438, LOC101172686, ENSORLP00000045162
Vasoconstriction, and G-protein alpha subunit, group I: agt, ednra, LOC101174201, LOC101156989, gnao1, edn1, Agtr1, ednr, LOC101158386, LOC101173293, LOC101161019, LOC100049225, LOC101167661, LOC101167706, BDKRB2, edn3, ace, LOC101159438, LOC101172686
Endothelin receptor family, and Endothelin: ednra, LOC101156989, gnao1, edn1, ednr, LOC101158386, LOC100049225, LOC101167706, edn3, LOC101159438, LOC101172686
Axonogenesis involved in innervation, and Endothelin: ednra, LOC101156989, edn1, edn3, LOC101172686
Mixed, incl. Bradykinin receptor family, and Peptidyl-dipeptidase activity: agt, LOC101174201, Agtr1, LOC101173293, LOC101161019, LOC101167661, BDKRB2, ace
Mixed, incl. Bombesin receptor-like, and Gastrin receptor: ntsr1, LOC101173159, CCK, LOC101167231, CCKAR, nmbr, LOC105354756, LOC101161683, LOC101154817, nmur1, nmb, LOC105355796, LOC101157195, Grp, ENSORLP00000038758, LOC101175467, LOC101159797, ENSORLP00000045162
Mixed, incl. Bombesin receptor-like, and Bombesin-like peptide: ntsr1, LOC101173159, nmbr, LOC101154817, nmur1, nmb, LOC101157195, Grp, ENSORLP00000038758, LOC101159797
Bombesin receptor-like, and Bombesin-like peptide: nmbr, LOC101154817, nmb, Grp, LOC101159797
Mixed, incl. Neuromedin U receptor, and Growth hormone secretagogue receptor/motilin receptor: ntsr1, LOC101173159, nmur1, LOC101157195, ENSORLP00000038758
Gastrin receptor, and Gastrin/cholecystokinin, conserved site: CCK, LOC101167231, CCKAR, LOC101161683, LOC101175467
Vasopressin-like receptors: oxtr, v1ar2, LOC101160739, itr1, v1ar1, oxt
Mixed, incl. Tachykinin receptor signaling pathway, and Orexin and neuropeptides FF and QRFP bind to their respective receptors: tacr1b, hcrt, tacr3, SDHAF2, hcrtr2, sdhaf3, cysltr1, tacr2, tacr1a, LYRM2, tmem127, LOC110015528, sdhaf4, tac3, ENSORLP00000033275, npffr1l2, LOC101169169, LOC110017282, npff, arhgef25, tac1
Tachykinin receptor signaling pathway, and Orexin and neuropeptides FF and QRFP bind to their respective receptors: tacr1b, hcrt, tacr3, hcrtr2, cysltr1, tacr2, tacr1a, LOC110015528, tac3, ENSORLP00000033275, npffr1l2, LOC101169169, LOC110017282, npff, arhgef25, tac1
Tachykinin receptor signaling pathway, and Tachykinin family: tacr1b, tacr3, cysltr1, tacr2, tacr1a, LOC110015528, tac3, ENSORLP00000033275, LOC110017282, tac1
Tachykinin receptor signaling pathway: tacr3, tacr2, tac3, LOC110017282, tac1
Orexin and neuropeptides FF and QRFP bind to their respective receptors: hcrt, hcrtr2, npffr1l2, LOC101169169, npff, arhgef25
Respiratory chain complex II assembly, and Complex1_LYR-like: SDHAF2, sdhaf3, LYRM2, tmem127, sdhaf4
Putrescine binding, and Negative regulation of centriole replication: LOC101175211, LOC101166438, TAAR1, LOC110014112, mdm1, ENSORLP00000043623
Mixed, incl. HAUS complex, and Olfactory receptor activity: haus7, fermt3, H2LG59_ORYLA, haus1, LIMD1, haus6, lpar3, H2LPQ5_ORYLA, H2LPQ6_ORYLA, LOC101159195, trip6, haus3, LOC105355627, haus4, vasp, fermt2, H2MDP1_ORYLA, LOC101159124, LOC101167359, LOC101174969, LOC101173592, H2MMN1_ORYLA, H2MR89_ORYLA, haus5, H2MX54_ORYLA, LOC101166683, H2MYY2_ORYLA, LOC101155572, tes, LOC101166705, H2N2Q7_ORYLA, LOC101164040, enah, zyx, ENSORLP00000034962, fermt1, ENSORLP00000036999, ajuba, ENSORLP00000037767, LOC101159417, LOC101163058, ENSORLP00000039883, ENSORLP00000040244, fblim1, haus8, ENSORLP00000043124, wtip, lpar4-2, lpar1
Mixed, incl. HAUS complex, and Olfactory receptor activity: haus7, fermt3, haus1, LIMD1, haus6, lpar3, H2LPQ5_ORYLA, H2LPQ6_ORYLA, LOC101159195, trip6, haus3, LOC105355627, haus4, vasp, fermt2, LOC101159124, LOC101167359, LOC101174969, LOC101173592, H2MMN1_ORYLA, H2MR89_ORYLA, haus5, tes, LOC101166705, H2N2Q7_ORYLA, LOC101164040, enah, zyx, ENSORLP00000034962, fermt1, ENSORLP00000036999, ajuba, ENSORLP00000037767, LOC101159417, LOC101163058, ENSORLP00000039883, ENSORLP00000040244, fblim1, haus8, ENSORLP00000043124, wtip, lpar4-2, lpar1
Mixed, incl. HAUS complex, and Ajuba-like: haus7, fermt3, haus1, LIMD1, haus6, lpar3, LOC101159195, trip6, haus3, LOC105355627, haus4, vasp, fermt2, LOC101159124, LOC101167359, LOC101174969, LOC101173592, H2MMN1_ORYLA, H2MR89_ORYLA, haus5, tes, LOC101166705, enah, zyx, ENSORLP00000034962, fermt1, ajuba, ENSORLP00000037767, LOC101159417, LOC101163058, ENSORLP00000039883, fblim1, haus8, ENSORLP00000043124, wtip, lpar4-2, lpar1
Mixed, incl. HAUS complex, and Ajuba-like: haus7, fermt3, haus1, LIMD1, haus6, lpar3, LOC101159195, trip6, haus3, haus4, vasp, fermt2, LOC101159124, LOC101167359, LOC101173592, H2MMN1_ORYLA, haus5, tes, LOC101166705, enah, zyx, fermt1, ajuba, LOC101159417, ENSORLP00000039883, fblim1, haus8, wtip, lpar4-2, lpar1
Mixed, incl. HAUS complex, and Ajuba-like: haus7, fermt3, haus1, LIMD1, haus6, trip6, haus3, haus4, vasp, fermt2, LOC101167359, LOC101173592, haus5, tes, LOC101166705, enah, zyx, fermt1, ajuba, ENSORLP00000039883, fblim1, haus8, wtip
HAUS complex, and Ajuba-like: haus7, fermt3, haus1, LIMD1, haus6, trip6, haus3, haus4, fermt2, LOC101167359, haus5, LOC101166705, fermt1, ajuba, ENSORLP00000039883, fblim1, haus8, wtip
HAUS complex: haus7, haus1, LIMD1, haus6, haus3, haus4, haus5, ajuba, ENSORLP00000039883, haus8
HAUS complex: haus1, haus6, haus3, haus4, haus5
Kindlin/fermitin, and Filamin binding: fermt3, LOC101167359, LOC101166705, fermt1, fblim1
VASP tetramerisation, and PET testin: vasp, LOC101173592, tes, enah, zyx
Lysophosphatidic acid receptor, and Lysophosphatidic acid receptor activity: lpar3, LOC101159195, LOC101159124, LOC101159417, lpar4-2, lpar1
Mixed, incl. Cohesin Loading onto Chromatin, and Synaptonemal complex: mau2, smc1b, tex11, psmc3ip, wapl, nipbl, rad21, smc5, smc1a, LOC101156754, LOC100301585, ogfod1, cdca5, H2M569_ORYLA, spo11, LOC105355271, stag1, rnf212b, LOC101163867, LOC101173147, H2MVX9_ORYLA, LOC111946820, H2N0X9_ORYLA, ENSORLP00000025983, nsmce4a, mnd1, nsmce2, scp3, ENSORLP00000028463, pds5b, LOC101155740, ENSORLP00000031561, smc3, ENSORLP00000032038, Syce3, ENSORLP00000032492, ccnb1ip1, shoc1, pds5a, esco2, ENSORLP00000035413, ENSORLP00000036345, LOC101154928, ENSORLP00000038133, LOC101163096, LOC101173396, LOC101158626, LOC101161871, LOC101174359, ENSORLP00000041682, LOC101163936, LOC101155880, nsmce1, RBM20, LOC101157349
Cohesin Loading onto Chromatin, and Smc5-Smc6 complex: mau2, smc1b, wapl, nipbl, rad21, smc5, smc1a, LOC101156754, LOC100301585, cdca5, H2M569_ORYLA, stag1, LOC101163867, LOC101173147, LOC111946820, H2N0X9_ORYLA, ENSORLP00000025983, nsmce4a, nsmce2, ENSORLP00000028463, pds5b, LOC101155740, ENSORLP00000031561, smc3, ENSORLP00000032038, ENSORLP00000032492, pds5a, esco2, ENSORLP00000035413, ENSORLP00000036345, LOC101154928, ENSORLP00000038133, LOC101173396, LOC101158626, ENSORLP00000041682, LOC101163936, nsmce1, RBM20
Cohesin Loading onto Chromatin: mau2, smc1b, wapl, nipbl, rad21, smc1a, LOC101156754, LOC100301585, cdca5, H2M569_ORYLA, stag1, LOC101173147, H2N0X9_ORYLA, ENSORLP00000028463, pds5b, ENSORLP00000031561, smc3, ENSORLP00000032038, pds5a, esco2, ENSORLP00000035413, LOC101173396, LOC101158626, LOC101163936, RBM20
Mostly uncharacterized, incl. Response to acidic pH, and Regulation of cAMP-mediated signaling: GPR61, LOC101158963, LOC101164558, Gpr141, LOC101161496, LOC101162072, HRH2, GPR65, H2MGJ1_ORYLA, gpr17, LOC101158267, H2MVB2_ORYLA, lpar4, GPR68, PTGDR2, GPR139, LOC101155580, Gpr148, LOC101173094, gpr39, LOC101173005, gpr4
Mixed, incl. Regulation of cAMP-mediated signaling, and Formyl peptide receptor-related: GPR61, LOC101158963, LOC101164558, Gpr141, LOC101161496, LOC101162072, HRH2, GPR65, H2MGJ1_ORYLA, gpr17, LOC101158267, lpar4, PTGDR2, GPR139, Gpr148, LOC101173005
